Organism: Rugamonas brunnea. Proteins placed by automatic annotation (unreviewed entries).

Other members. Genes: H3H37_19955 (A0A7W2EVI0)

Pathway: 3-chlorocatechol degradation (aromatic compound metabolism) in Rugamonas brunnea.
